Pathway: D-Amino acid metabolism - Ectothiorhodospira haloalkaliphila
KEGG pathway hhc00470
Organism: Ectothiorhodospira haloalkaliphila (Prokaryotes > Bacteria > other Gammaproteobacteria > Ectothiorhodospira)
Genes are placed on KEGG's reference pathway by orthology. The organism may not use every step.
Only part of this genome's gene assignments is listed here.
Class: Metabolism > Metabolism of other amino acids

[Reactions]
- D-Ornithine <=> 5-Amino-2-oxopentanoic acid. D-Ornithine + 2-Oxo acid <=> 5-Amino-2-oxopentanoic acid + D-Amino acid (R02459, EC 2.6.1.21). Catalysed by D-alanine transaminase: M911_03375.
- D-Arginine <=> 5-Guanidino-2-oxopentanoate. D-Arginine + 2-Oxo acid <=> 5-Guanidino-2-oxopentanoate + D-Amino acid (R02924, EC 2.6.1.21). Catalysed by D-alanine transaminase: M911_03375.
- L-Alanine <=> D-Alanine (R00401, EC 5.1.1.1). Catalysed by alanine racemase: alr (M911_03810).
- D-Alanine <=> Pyruvate. D-Alanine + 2-Oxoglutarate <=> Pyruvate + D-Glutamate (R01148, EC 2.6.1.21). Catalysed by D-alanine transaminase: M911_03375.
- D-Alanine => D-Alanyl-D-alanine. ATP + 2 D-Alanine <=> ADP + Orthophosphate + D-Alanyl-D-alanine (R01150, EC 6.3.2.4). Catalysed by D-alanine-D-alanine ligase: M911_02710.
- D-Alanine <=> Pyruvate. D-Amino acid + Pyruvate <=> 2-Oxo acid + D-Alanine (R01344, EC 2.6.1.21). Catalysed by D-alanine transaminase: M911_03375.
- D-Glutamate => UDP-N-acetylmuramoyl-L-alanyl-D-glutamate. ATP + UDP-N-acetylmuramoyl-L-alanine + D-Glutamate <=> ADP + Orthophosphate + UDP-N-acetylmuramoyl-L-alanyl-D-glutamate (R02783, EC 6.3.2.9). Catalysed by UDP-N-acetylmuramoylalanine--D-glutamate ligase: murD (M911_02685).
- D-Phenylalanine => Phenylpyruvate. D-Phenylalanine + H2O + Quinone <=> Phenylpyruvate + Ammonia + Hydroquinone (R01374, EC 1.4.5.1). Catalysed by D-amino-acid dehydrogenase: M911_08865.
- D-Phenylalanine <=> Phenylpyruvate. D-Phenylalanine + 2-Oxoglutarate <=> Phenylpyruvate + D-Glutamate (R01582, EC 2.6.1.21). Catalysed by D-alanine transaminase: M911_03375.
- LL-2,6-Diaminoheptanedioate <=> meso-2,6-Diaminoheptanedioate (R02735, EC 5.1.1.7). Catalysed by diaminopimelate epimerase: dapF (M911_00445).
- meso-2,6-Diaminoheptanedioate => L-Lysine. meso-2,6-Diaminoheptanedioate <=> L-Lysine + CO2 (R00451, EC 4.1.1.20). Catalysed by diaminopimelate decarboxylase: M911_00335, M911_15590.
- D-Lysine => 6-Amino-2-oxohexanoate. D-Lysine + 2-Oxo acid <=> 6-Amino-2-oxohexanoate + D-Amino acid (R02851, EC 2.6.1.21). Catalysed by D-alanine transaminase: M911_03375.
